Organism: Oryza brachyantha
Source: MapMan bin assignment (PLAZA 5.0)

Genes assigned to this bin (14):
LOC102701861, LOC102706638, LOC102706921, LOC102714437, LOC102718421, OB01G53860, OB03G14000, OB04G12600, OB04G12630, OB04G12660, OB08G14350, OB08G14360, OB08G30710, OB10G18920

MapMan bin: Nutrient uptake > phosphorus assimilation > phosphate uptake > phosphate transporter (PHT1)
Identifier: 25.3.2.1
Parent bin: Nutrient uptake > phosphorus assimilation > phosphate uptake
